# Predicted complex HUWE1-UBR5
Organism: Homo sapiens
Complex Portal accession: CPX-20323

Components:
1. UBR5 (E3 ubiquitin-protein ligase UBR5, UniProt O95071)
2. HUWE1 (E3 ubiquitin-protein ligase HUWE1, UniProt Q7Z6Z7)

hu.MAP: huMAP3_03911.1
Evidence: machine learning method evidence used in automatic assertion (ECO:0008004)